L-lysine biosynthesis via AAA pathway in Halorubrum cibi

Class: Amino-acid biosynthesis. Proteins placed by automatic annotation (unreviewed entries).

Sub-pathway: L-lysine from L-alpha-aminoadipate (Thermus route)
Step 2 of 5: [amino-group carrier protein]-L-2-aminoadipate 6-kinase (EC 2.7.2.17); [amino-group carrier protein]-L-glutamate 6-kinase (EC 2.7.2.19). Genes: lysZ (SAMN06264867_104244, A0A521CJ20)
  [amino-group carrier protein]-C-terminal-N-(1,4-dicarboxybutan-1-yl)-L-glutamine + ATP = [amino-group carrier protein]-C-terminal-N-(1-carboxy-5-phosphooxy-5-oxopentan-1-yl)-L-glutamine + ADP [RHEA:41944]
  [amino-group carrier protein]-C-terminal-gamma-(L-glutamyl)-L-glutamate + ATP = [amino-group carrier protein]-C-terminal-gamma-(5-phospho-L-glutamyl)-L-glutamate + ADP [RHEA:52632]
Step 4 of 5: [amino group carrier protein]-gamma-(L-lysyl)-L-glutamate aminotransferase (EC 2.6.1.118); [amino-group carrier protein]-gamma-(L-ornithyl)-L-glutamate aminotransferase (EC 2.6.1.124). Genes: lysJ (SAMN06264867_104245, A0A521CJ31)
  [amino-group carrier protein]-C-terminal-gamma-(L-lysyl)-L-glutamate + 2-oxoglutarate = [amino-group carrier protein]-C-terminal-N-(1-carboxy-5-oxopentan-1-yl)-L-glutamine + L-glutamate [RHEA:41952]
  [amino-group carrier protein]-C-terminal-gamma-(L-ornithyl)-L-glutamate + 2-oxoglutarate = [amino-group carrier protein]-C-terminal-gamma-(L-glutamyl-5-semialdehyde)-L-glutamate + L-glutamate [RHEA:52672]
Step 5 of 5: [amino group carrier protein]-lysine hydrolase (EC 3.5.1.130); [amino group carrier protein]-ornithine hydrolase (EC 3.5.1.132). Genes: lysK (SAMN06264867_104246, A0A521CJD1)
  [amino-group carrier protein]-C-terminal-gamma-(L-lysyl)-L-glutamate + H2O = [amino-group carrier protein]-C-terminal-L-glutamate + L-lysine [RHEA:48684]
  [amino-group carrier protein]-C-terminal-gamma-(L-ornithyl)-L-glutamate + H2O = [amino-group carrier protein]-C-terminal-L-glutamate + L-ornithine [RHEA:52676]
